Pathway: O-Antigen nucleotide sugar biosynthesis - Kitasatospora aureofaciens
KEGG pathway kau00541
Organism: Kitasatospora aureofaciens (Prokaryotes > Bacteria > Actinomycetota > Kitasatospora)
Genes are placed on KEGG's reference pathway by orthology. The organism may not use every step.
Class: Metabolism > Glycan biosynthesis and metabolism

GDP-D-Rha4NFormyl biosynthesis, GDP-Man => GDP-D-Rha4N => GDP-D-Rha4NFormyl (module M01034, partly present)
Step 1: GDP-mannose => GDP-4-dehydro-6-deoxy-D-mannose. GDP-mannose <=> GDP-4-dehydro-6-deoxy-D-mannose + H2O (R00888, EC 4.2.1.47). Catalysed by GDPmannose 4,6-dehydratase: B6264_25210.
Step 2: GDP-4-dehydro-6-deoxy-D-mannose => GDP-4-amino-4,6-dideoxy-alpha-D-mannose. GDP-4-amino-4,6-dideoxy-alpha-D-mannose + 2-Oxoglutarate <=> GDP-4-dehydro-6-deoxy-D-mannose + L-Glutamate (R10460, EC 2.6.1.102). Catalysed by perosamine synthetase: B6264_24450, B6264_29170, B6264_25290.
Step 3: GDP-4-amino-4,6-dideoxy-alpha-D-mannose => GDP-N-formyl-alpha-D-perosamine. Reaction R12790. No gene is listed for this step.

Further reactions
  UDP-glucose => UDP-glucuronate. UDP-glucose + H2O + 2 NAD+ <=> UDP-glucuronate + 2 NADH + 2 H+ (R00286, EC 1.1.1.22). Catalysed by UDPglucose 6-dehydrogenase: B6264_15285.
  dTDP-glucose => dTDP-4-oxo-6-deoxy-D-glucose. dTDP-glucose <=> dTDP-4-oxo-6-deoxy-D-glucose + H2O (R06513, EC 4.2.1.46). Catalysed by dTDP-glucose 4,6-dehydratase: B6264_24285.
  UDP-N-acetyl-alpha-D-glucosamine <=> UDP-N-acetyl-D-mannosamine (R00420, EC 5.1.3.14). Catalysed by UDP-N-acetylglucosamine 2-epimerase (non-hydrolysing): B6264_17140.
  D-Glucose 1-phosphate <=> UDP-glucose. UTP + D-Glucose 1-phosphate <=> Diphosphate + UDP-glucose (R00289, EC 2.7.7.9). Catalysed by UTP--glucose-1-phosphate uridylyltransferase: B6264_08785, B6264_27965.
  N-Acetyl-alpha-D-glucosamine 1-phosphate => UDP-N-acetyl-alpha-D-glucosamine. UTP + N-Acetyl-alpha-D-glucosamine 1-phosphate <=> Diphosphate + UDP-N-acetyl-alpha-D-glucosamine (R00416, EC 2.7.7.23). Catalysed by bifunctional UDP-N-acetylglucosamine pyrophosphorylase / glucosamine-1-phosphate N-acetyltransferase: B6264_08555.

Other genes on the map
  B6264_13605: NAD-dependent dehydratase [K01784; EC 5.1.3.2]
  B6264_08595: UDP-glucose 4-epimerase GalE [K01784; EC 5.1.3.2]
  B6264_13890: UDP-glucose 4-epimerase GalE [K01784; EC 5.1.3.2]
  B6264_29050: UDP-glucose 4-epimerase GalE [K01784; EC 5.1.3.2]
  B6264_29165: epimerase [K01784; EC 5.1.3.2]
  B6264_11640: mannose-6-phosphate isomerase, class I [K01809; EC 5.3.1.8]
  B6264_15420: phosphomannomutase/phosphoglucomutase [K01840; EC 5.4.2.8]
  B6264_15035: phosphomannomutase [K01840; EC 5.4.2.8]

Modules complete in this genome
  GDP-D-Rha4N biosynthesis, Fru-6P => GDP-D-Rha4N (M01006)
